Methionine and cysteine metabolism in Weissella ceti NC36
Subsystem of AGORA2 Weissella ceti NC36, a genome-scale metabolic model of Weissella ceti NC36, version 2.01. It holds 6 reactions and 4 genes.

1. S-adenosylhomocysteine nucleosidase reversible (AHCYSNS_r), EC 3.2.2.9
   S-Adenosyl-L-homocysteine + Water <-> Adenine + S-Ribosyl-L-homocysteine  (cytosol)
   Genes: WCNC_RS01515 and WCNC_RS01515

2. ribosylhomocysteinase (RHC), EC 4.4.1.21
   Water + S-Ribosyl-L-homocysteine -> L-homocysteine + D-ribose  (cytosol)

3. Cystathionine G-Lyase (CYSTGL), EC 4.4.1.1
   L-cystathionine + Water -> 2-Oxobutanoate + L-cysteine + Ammonium  (cytosol)
   Genes: WCNC_RS06120

4. Cysteine Desulfhydrase (CYSDS), EC 4.4.1.1
   L-cysteine + Water -> Hydrogen sulfide + Ammonium + Pyruvate  (cytosol)
   Genes: WCNC_RS06120

5. L-methionine-S-oxide reductase, reversible (METSOXR1r), EC 1.8.4.13, 1.8.4.14
   L-Methionine Sulfoxide + Reduced thioredoxin <-> Water + L-methionine + Oxidized thioredoxin  (cytosol)
   Genes: WCNC_RS05670

6. Methionine Adenosyltransferase (METAT), EC 2.5.1.6
   ATP + Water + L-methionine -> S-Adenosyl-L-methionine + hydrogenphosphate + Diphosphate  (cytosol)
   Genes: WCNC_RS01200

Genes: WCNC_RS01515, WCNC_RS06120, WCNC_RS01200, WCNC_RS05670